Vesicle trafficking > ER export trafficking > protein cargo receptor activities > P24 GPI-anchor protein cargo receptor complex > component p24-beta
Hordeum vulgare, MapMan bin assignment (PLAZA 5.0)

Identifier: 22.1.2.1.1
Parent bin: Vesicle trafficking > ER export trafficking > protein cargo receptor activities > P24 GPI-anchor protein cargo receptor complex

Genes assigned to this bin (5):
- Horvu_MOREX_2H01G581000
- Horvu_MOREX_2H01G694600
- Horvu_MOREX_5H01G449400
- Horvu_MOREX_5H01G559400
- Horvu_MOREX_7H01G330000
